A6INZ7
Organism: Rattus norvegicus (translated from human by orthology)
Evidence: text mining, prediction, high-throughput screens or automatic expansion of pathway diagrams; not curated as such by hand
Identifier: A6INZ7

Text-mined or predicted regulation:
1. Transcription factors without a cited paper, each regulates transcription of A6INZ7: A6IQQ6 [ARACNe-GTEx, ReMap, DoRothEA confidence C]; Ets1, Hnf4a [PAZAR, DoRothEA confidence D]; Taf1 [ENCODE-proximal]